XMP biosynthesis via de novo pathway in Shewanella canadensis

Class: Purine metabolism. Proteins placed by automatic annotation (unreviewed entries).

Sub-pathway: XMP from IMP
Step 1 of 1: IMP dehydrogenase (EC 1.1.1.205). Genes: guaB (EKG38_10275, A0A431WUG8)
  IMP + NAD(+) + H2O = XMP + NADH + H(+) [RHEA:11708]
